Organism: Aurantiacibacter gangjinensis JCM 15420, genome GCF_001886695.1 (Alphaproteobacteria); 2 of 4 orthologous groups of one pathway present.

- TamB, Autotransporter translocation and assembly protein TamB (COG2911): BMF35_RS01070 (WP_047006326.1, 1408 aa)
- Hia, Type Vc autotransporter adhesin, Ata/Hia family (COG5295): BMF35_RS05760 (WP_082115706.1, 513 aa)
Not found in this genome: FhaC (COG2831), EstA (COG5571)

Pathway or system: Type V secretion system.
